Organism: Gallus gallus

Ligands in cell-cell communication lists:
CD274: listed by ConnectomeDB2025; inferred from the human pair; PMID 17629517, 18585785, 20587542, 37036990
CD28 (T-cell-specific surface glycoprotein CD28 homolog): listed by ConnectomeDB2025; inferred from the human pair; PMID 17953528
CTLA4: listed by ConnectomeDB2025; inferred from the human pair; PMID 17953528

Receptor: CD88